MapMan bin: Coenzyme metabolism > biotin biosynthesis
Species: Chenopodium quinoa
Database: MapMan bin assignment (PLAZA 5.0)
Identifier: 7.6
Parent bin: Coenzyme metabolism
Child terms with annotated genes: Coenzyme metabolism > biotin biosynthesis > 7-keto-8-aminopelargonic acid (KAPA) synthase (2); Coenzyme metabolism > biotin biosynthesis > bifunctional diaminopelargonic acid (DAPA) aminotransferase and dethiobiotin synthetase (2); Coenzyme metabolism > biotin biosynthesis > biotin synthase (2); Coenzyme metabolism > biotin biosynthesis > biotin:protein ligase (2)

Coenzyme metabolism > biotin biosynthesis > 7-keto-8-aminopelargonic acid (KAPA) synthase (2):
AUR62012431, AUR62031554

Coenzyme metabolism > biotin biosynthesis > bifunctional diaminopelargonic acid (DAPA) aminotransferase and dethiobiotin synthetase (2):
- AUR62040000
- LOC110721095 (bifunctional dethiobiotin synthetase/7,8-diamino-pelargonic acid aminotransferase, mitochondrial-like)

Coenzyme metabolism > biotin biosynthesis > biotin synthase (2):
- AUR62034151
- AUR62016250

Coenzyme metabolism > biotin biosynthesis > biotin:protein ligase (2):
AUR62023623, LOC110730819
